Type V secretion system in Chloracidobacterium thermophilum B

Genome GCF_000226295.1 (Acidobacteriota); 1 of 4 orthologous groups present.

- TamB, Autotransporter translocation and assembly protein TamB (COG2911): CABTHER_RS09170 (WP_014100353.1, 1426 aa)
Not found in this genome: FhaC (COG2831), Hia (COG5295), EstA (COG5571)
